One subsystem of 16bestgem Undaria pinnatifida, a genome-scale metabolic model of Undaria pinnatifida: 3 reactions and 10 genes.

1. 2-(3-amino-3-carboxypropyl)histidine synthase
   S-adenosyl-L-methionine + an L-histidine-[translation elongation factor 2] => a 2-[(3S)-3-amino-3-carboxypropyl]-L-histidine-[translation elongation factor 2] + S-methyl-5'-thioadenosine + H+  (cytosol)
   Genes: (UNPIN0002CG0030) or (UNPIN0362CG0100) or (UNPIN0622CG0010) or (UNPIN0017CG0030) or (UNPIN0325CG0080) or (UNPIN0362CG0100 and UNPIN2065CG0030) or (UNPIN0276CG0160) or (UNPIN0325CG0100)

2. diphthine synthase
   3 S-adenosyl-L-methionine + a 2-[(3S)-3-amino-3-carboxypropyl]-L-histidine-[translation elongation factor 2] => a diphthine-[translation elongation factor 2] + 3 S-adenosyl-L-homocysteine + 3 H+  (cytosol)
   Genes: UNPIN1009CG0080

3. diphthamide synthase
   a diphthine-[translation elongation factor 2] + ammonium + ATP => H+ + a diphthamide-[translation elongation factor 2] + AMP + diphosphate  (cytosol)
   Genes: UNPIN0169CG0090

Genes: UNPIN0169CG0090, UNPIN0002CG0030, UNPIN0362CG0100, UNPIN0622CG0010, UNPIN0017CG0030, UNPIN0325CG0080, UNPIN2065CG0030, UNPIN0276CG0160, UNPIN0325CG0100, UNPIN1009CG0080

Subsystem: diphthamide biosynthesis I (archaea)